L-alanine degradation via transaminase pathway in Schistosoma mansoni

Class: Amino-acid degradation. Proteins placed by automatic annotation (unreviewed entries).

Sub-pathway: pyruvate from L-alanine
Step 1 of 1: alanine transaminase (EC 2.6.1.2). Genes: G4VPX8, A0A3Q0KLR5
  L-alanine + 2-oxoglutarate = pyruvate + L-glutamate [RHEA:19453]
